Organism: Colletotrichum chlorophyti. Proteins placed by automatic annotation (unreviewed entries).

Sub-pathway: 4-aminobenzoate from chorismate
Step 1 of 2: aminodeoxychorismate synthase (EC 2.6.1.85). Genes: CCHL11_04011 (A0A1Q8RKX2)
  chorismate + L-glutamine = 4-amino-4-deoxychorismate + L-glutamate [RHEA:11672]

Sub-pathway: 7,8-dihydrofolate from 2-amino-4-hydroxy-6-hydroxymethyl-7,8-dihydropteridine diphosphate and 4-aminobenzoate
Step 1 of 2: dihydropteroate synthase (EC 2.5.1.15); 2-amino-4-hydroxy-6-hydroxymethyldihydropteridine diphosphokinase (EC 2.7.6.3); dihydroneopterin aldolase (EC 4.1.2.25). Genes: CCHL11_01160 (A0A1Q8S824)
  (7,8-dihydropterin-6-yl)methyl diphosphate + 4-aminobenzoate = 7,8-dihydropteroate + diphosphate [RHEA:19949]
  6-hydroxymethyl-7,8-dihydropterin + ATP = (7,8-dihydropterin-6-yl)methyl diphosphate + AMP + H(+) [RHEA:11412]
  7,8-dihydroneopterin = 6-hydroxymethyl-7,8-dihydropterin + glycolaldehyde [RHEA:10540]

Not placed at a step:
Other members. Genes: CCHL11_03448 (A0A1Q8S004)

Pathway: tetrahydrofolate biosynthesis (cofactor biosynthesis) in Colletotrichum chlorophyti.
